Pathway: Nonribosomal peptide structures - Oenococcus oeni
KEGG pathway ooe01054
Organism: Oenococcus oeni (Prokaryotes > Bacteria > Bacilli > Oenococcus)
Genes are placed on KEGG's reference pathway by orthology. The organism may not use every step.
Class: Metabolism > Metabolism of terpenoids and polyketides

[Genes]
OEOE_1048: aspartate racemase [K01779; EC 5.1.1.13]
